RNA biosynthesis > RNA polymerase II-dependent transcription > RNA polymerase-II phosphorylation/dephosphorylation > group-II phosphatase
Allium sativum, MapMan bin assignment (PLAZA 5.0)

Identifier: 15.3.2.3
Parent bin: RNA biosynthesis > RNA polymerase II-dependent transcription > RNA polymerase-II phosphorylation/dephosphorylation

Genes assigned to this bin (1):
- Asa2G01600
